L-threonine biosynthesis in Thermogutta terrifontis

Class: Amino-acid biosynthesis. Proteins placed by automatic annotation (unreviewed entries).

Sub-pathway: L-threonine from L-aspartate
Step 1 of 5: aspartate kinase (EC 2.7.2.4). Genes: THTE_0468 (A0A286RAT7)
  L-aspartate + ATP = 4-phospho-L-aspartate + ADP [RHEA:23776]
Step 2 of 5: aspartate-semialdehyde dehydrogenase (EC 1.2.1.11). Genes: asd (THTE_1840, A0A286RER9)
  L-aspartate 4-semialdehyde + phosphate + NADP(+) = 4-phospho-L-aspartate + NADPH + H(+) [RHEA:24284]
Step 3 of 5: homoserine dehydrogenase (EC 1.1.1.3). Genes: THTE_0471 (A0A286RAU8)
  L-homoserine + NADP(+) = L-aspartate 4-semialdehyde + NADPH + H(+) [RHEA:15761]
